One subsystem of Path2Models BMID000000141965, a genome-scale metabolic model of Acidiphilium cryptum (strain JF-5): 1 reaction and 1 gene.
The model assigns no subsystems; reactions are grouped by the KEGG pathway of their KEGG reaction, so a group may be only a fragment of its pathway. Arrows are two-way because the pipeline did not curate directions.

- H2O + (24E)-3α,7α-dihydroxy-5β-cholest-24-enoyl-CoA <=> (24R,25R)-3α,7α,24-trihydroxy-5β-cholestanoyl CoA in the intracellular. 3alpha,7alpha,24-trihydroxy-5beta-cholestanoyl-CoA hydro-lyase [3alpha,7alpha-dihydroxy-5beta-cholest-24-enoyl-CoA-forming] (EC 4.2.1.107), encoded by MetaCyc_GHET_2628_MONOMER.

Subsystem: Primary bile acid biosynthesis